C5-Branched dibasic acid metabolism - Aciduricibacillus chroicocephali
KEGG pathway achp00660
Organism: Aciduricibacillus chroicocephali (Prokaryotes > Bacteria > Bacilli > Aciduricibacillus)
Derived from the reference map by orthology, which does not show that the pathway is active here.
Only part of this genome's gene assignments is listed here.
Class: Metabolism > Carbohydrate metabolism

## Isoleucine biosynthesis, pyruvate => 2-oxobutanoate (module M00535, partly present)
(1) Pyruvate => (R)-2-Methylmalate. Reaction R07399.
(2) (R)-2-Methylmalate <=> 2-Methylmaleate. (R)-2-Methylmalate <=> 2-Methylmaleate + H2O (R03896, EC 4.2.1.35). Catalysed by 3-isopropylmalate/(R)-2-methylmalate dehydratase large subunit: leuC (QR721_02145); 3-isopropylmalate/(R)-2-methylmalate dehydratase small subunit: leuD (QR721_02150).
(3) 2-Methylmaleate <=> D-erythro-3-Methylmalate. 2-Methylmaleate + H2O <=> D-erythro-3-Methylmalate (R03898, EC 4.2.1.35). Catalysed by 3-isopropylmalate/(R)-2-methylmalate dehydratase large subunit: leuC; 3-isopropylmalate/(R)-2-methylmalate dehydratase small subunit: leuD.
(4) D-erythro-3-Methylmalate <=> 2-Oxobutanoate. 2-Oxobutanoate + CO2 + NADH + H+ <=> D-erythro-3-Methylmalate + NAD+ (R00994, EC 1.1.1.85). Catalysed by 3-isopropylmalate dehydrogenase: leuB (QR721_02140).

## Further reactions
Pyruvate => (S)-2-Acetolactate. (S)-2-Acetolactate + CO2 <=> 2 Pyruvate (R00226, EC 2.2.1.6). Catalysed by acetolactate synthase I/II/III large subunit: ilvB (QR721_02120), QR721_13510; acetolactate synthase I/III small subunit: ilvN (QR721_02125).
Itaconate <=> Itaconyl-CoA. ATP + Itaconate + CoA <=> ADP + Orthophosphate + Itaconyl-CoA (R02404, EC 6.2.1.5). Catalysed by succinyl-CoA synthetase alpha subunit: sucD (QR721_05960); succinyl-CoA synthetase beta subunit: sucC (QR721_05955).
